Organism: Mus musculus
Source: Rat Genome Database disease ontology annotations
Evidence codes: ISO sequence orthology

Genes annotated directly (1):
- Polr1d (polymerase (RNA) I polypeptide D): ISO from OMIM; ISO from ClinVar PMID:21131976

Disease: Treacher Collins syndrome 2
A Treacher Collins syndrome that has material basis in heterozygous mutation in the POLR1D gene on chromosome 13q12.
Identifier: DOID:0080790
Synonyms: POLR1D-RELATED CONDITION; TCS2
Parent terms: is a autosomal recessive disease; is a Treacher Collins syndrome
